# CD93
Organism: Pan troglodytes

Ligands in cell-cell communication lists:
1. C1QA: listed by ConnectomeDB2025; inferred from the human pair; PMID 9476117
2. IGFBP7: listed by ConnectomeDB2025; inferred from the human pair; PMID 37333140
3. IL17D: listed by ConnectomeDB2025; inferred from the human pair; PMID 33852831
4. MBL2 (Mannose-binding protein C): listed by ConnectomeDB2025; inferred from the human pair; PMID 9476117
5. MMRN2: listed by ConnectomeDB2025; inferred from the human pair; PMID 28671670, 28912033